Organism: Danio rerio

Receptors in cell-cell communication lists:
1. epha3 (Ephrin type-A receptor 3): listed by CellChatDB; EPHA signalling; cell-cell contact; PMID 15114347
2. epha4a (Ephrin type-A receptor 4a (Fragment)): listed by CellChatDB; EPHA signalling; cell-cell contact; PMID 15114347
3. epha4l: listed by CellChatDB; EPHA signalling; cell-cell contact; PMID 15114347

Ligand: efna1a